A KEGG organism pathway
Organism: Aequorivita sublithincola (Prokaryotes > Bacteria > Bacteroidota > Aequorivita)
Projected from a reference pathway through KEGG orthologs, so not all of it need apply to this organism.

Reaction sequence 1
1) Pyruvate + Thiamin diphosphate => 2-(alpha-Hydroxyethyl)thiamine diphosphate. Pyruvate + Thiamin diphosphate <=> 2-(alpha-Hydroxyethyl)thiamine diphosphate + CO2 (R00014, EC 1.2.4.1). Catalysed by pyruvate dehydrogenase E1 component subunit alpha: Aeqsu_1723; pyruvate dehydrogenase E1 component subunit beta: Aeqsu_0706.
2) 2-(alpha-Hydroxyethyl)thiamine diphosphate + Enzyme N6-(lipoyl)lysine <=> [Dihydrolipoyllysine-residue acetyltransferase] S-acetyldihydrolipoyllysine + Thiamin diphosphate (R03270, EC 1.2.4.1). Catalysed by pyruvate dehydrogenase E1 component subunit alpha: Aeqsu_1723; pyruvate dehydrogenase E1 component subunit beta: Aeqsu_0706.
3) [Dihydrolipoyllysine-residue acetyltransferase] S-acetyldihydrolipoyllysine <=> Acetyl-CoA + Enzyme N6-(dihydrolipoyl)lysine. Acetyl-CoA + Enzyme N6-(dihydrolipoyl)lysine <=> CoA + [Dihydrolipoyllysine-residue acetyltransferase] S-acetyldihydrolipoyllysine (R02569, EC 2.3.1.12). Catalysed by pyruvate dehydrogenase E2 component (dihydrolipoyllysine-residue acetyltransferase): Aeqsu_1724.
Alternative to steps 1-3: Pyruvate => Acetyl-CoA. Pyruvate + CoA + NAD+ <=> Acetyl-CoA + CO2 + NADH + H+ (R00209, EC 1.2.1.104). Catalysed by pyruvate dehydrogenase E1 component subunit alpha: Aeqsu_1723; pyruvate dehydrogenase E1 component subunit beta: Aeqsu_0706; dihydrolipoyl dehydrogenase: Aeqsu_2621, Aeqsu_3053; pyruvate dehydrogenase E2 component (dihydrolipoyllysine-residue acetyltransferase): Aeqsu_1724.
4) Enzyme N6-(dihydrolipoyl)lysine <=> Enzyme N6-(lipoyl)lysine. Enzyme N6-(dihydrolipoyl)lysine + NAD+ <=> Enzyme N6-(lipoyl)lysine + NADH + H+ (R07618, EC 1.8.1.4). Catalysed by dihydrolipoyl dehydrogenase: Aeqsu_2621, Aeqsu_3053.

Further reactions
(S)-Malate <=> Pyruvate + CO2. (S)-Malate + NADP+ <=> Pyruvate + CO2 + NADPH + H+ (R00216, EC 1.1.1.40). Catalysed by malate dehydrogenase (oxaloacetate-decarboxylating)(NADP+): Aeqsu_0888.
Oxaloacetate <=> (S)-Malate. (S)-Malate + NAD+ <=> Oxaloacetate + NADH + H+ (R00342, EC 1.1.1.37). Catalysed by malate dehydrogenase: Aeqsu_0584.
Phosphoenolpyruvate => Pyruvate. ATP + Pyruvate <=> ADP + Phosphoenolpyruvate (R00200, EC 2.7.1.40). Catalysed by pyruvate kinase: Aeqsu_1081.
Acetate <=> Acetyl adenylate. ATP + Acetate <=> Diphosphate + Acetyl adenylate (R00316, EC 6.2.1.1). Catalysed by acetyl-CoA synthetase: Aeqsu_3201.
Acetyl adenylate <=> Acetyl-CoA. Acetyl adenylate + CoA <=> AMP + Acetyl-CoA (R00236, EC 6.2.1.1). Catalysed by acetyl-CoA synthetase: Aeqsu_3201.
Acetyl-CoA => Acetoacetyl-CoA. 2 Acetyl-CoA <=> CoA + Acetoacetyl-CoA (R00238, EC 2.3.1.9). Catalysed by acetyl-CoA C-acetyltransferase: Aeqsu_2837.
Pyruvate => Oxaloacetate. ATP + Pyruvate + HCO3- <=> ADP + Orthophosphate + Oxaloacetate (R00344, EC 6.4.1.1). Catalysed by pyruvate carboxylase: Aeqsu_0969.
Pyruvate => Acetate. Pyruvate + Ubiquinone + H2O <=> Acetate + Ubiquinol + CO2 (R03145, EC 1.2.5.1). Catalysed by pyruvate dehydrogenase (quinone): Aeqsu_0023.
Acetyl-CoA => Malonyl-CoA. ATP + Acetyl-CoA + HCO3- <=> ADP + Orthophosphate + Malonyl-CoA (R00742, EC 6.4.1.2). Catalysed by acetyl-CoA carboxylase, biotin carboxylase subunit: Aeqsu_1127; acetyl-CoA carboxylase carboxyl transferase subunit alpha: Aeqsu_0282; acetyl-CoA carboxylase carboxyl transferase subunit beta: Aeqsu_0529; acetyl-CoA carboxylase biotin carboxyl carrier protein: Aeqsu_1128.
Oxaloacetate <=> Phosphoenolpyruvate. ATP + Oxaloacetate <=> ADP + Phosphoenolpyruvate + CO2 (R00341, EC 4.1.1.49). Catalysed by phosphoenolpyruvate carboxykinase (ATP): Aeqsu_1425.
Phosphoenolpyruvate => Pyruvate. Nucleoside triphosphate + Pyruvate <=> NDP + Phosphoenolpyruvate (R02320, EC 2.7.1.40). Catalysed by pyruvate kinase: Aeqsu_1081.
(S)-Malate <=> Fumarate. (S)-Malate <=> Fumarate + H2O (R01082, EC 4.2.1.2). Catalysed by fumarate hydratase, class II: Aeqsu_2977.
(S)-Malate <=> Oxaloacetate. (S)-Malate + FAD <=> Oxaloacetate + FADH2 (R01257, EC 1.1.5.4). Catalysed by malate dehydrogenase (quinone): Aeqsu_2153.
Ethanol <=> Acetaldehyde. Ethanol + NADP+ <=> Acetaldehyde + NADPH + H+ (R00746, EC 1.1.1.2). Catalysed by alcohol dehydrogenase (NADP+): Aeqsu_2612.
Acetaldehyde <=> Acetate. Acetaldehyde + NAD+ + H2O <=> Acetate + NADH + H+ (R00710, EC 1.2.1.3). Catalysed by aldehyde dehydrogenase (NAD+): Aeqsu_0230.

Compounds on the reference map, across all species
Pyruvate; Acetyl-CoA; Acetate; Oxaloacetate; Succinate; Formate; Thiamin diphosphate; Phosphoenolpyruvate; Malonyl-CoA; Acetaldehyde; Fumarate; (S)-Malate; (S)-Lactate; Acetyl phosphate; (R)-Lactate; Acetoacetyl-CoA; (S)-Lactaldehyde; Ethanol; Methylglyoxal; (R)-Lactaldehyde; (R)-2-Hydroxybutane-1,2,4-tricarboxylate; (R)-2-Ethylmalate; alpha-Isopropylmalate; Acetylenedicarboxylate; (R)-S-Lactoylglutathione; 2-Hydroxyethylenedicarboxylate; 2-(alpha-Hydroxyethyl)thiamine diphosphate; Acetyl adenylate; 2-Propylmalate; Enzyme N6-(lipoyl)lysine; Enzyme N6-(dihydrolipoyl)lysine; [Dihydrolipoyllysine-residue acetyltransferase] S-acetyldihydrolipoyllysine

The pathway described above: Pyruvate metabolism - Aequorivita sublithincola
KEGG pathway asl00620
Class: Metabolism > Carbohydrate metabolism

Modules complete in this genome
Pyruvate oxidation, pyruvate => acetyl-CoA (M00307)

Related pathways
Glycolysis / Gluconeogenesis; Citrate cycle (TCA cycle); Fatty acid biosynthesis; Alanine, aspartate and glutamate metabolism; Glycine, serine and threonine metabolism; Valine, leucine and isoleucine biosynthesis; Lysine biosynthesis; Glyoxylate and dicarboxylate metabolism; Propanoate metabolism; Butanoate metabolism; Nicotinate and nicotinamide metabolism
